One subsystem of Hypericibacter-adhaerens (paromita98/RECONSTRUCTION-OF-GENOME-SCALE-METABOLIC-MODEL), a genome-scale metabolic model of Hypericibacter adhaerens: 26 reactions and 7 genes.

- NAD + L-Malate ⇌ H+ + NADH + Oxaloacetate in the cytosol. (S)-malate:NAD+ oxidoreductase (EC 1.1.1.37), encoded by NZ_CP042582_1_4872494_4873447 or NZ_CP042582_1_5237069_5236122.
- H2O + Acetyl-CoA + Oxaloacetate → H+ + CoA + Citrate in the cytosol. acetyl-CoA:oxaloacetate C-acetyltransferase (thioester-hydrolysing) (EC 2.3.3.3, 2.3.3.16, 2.3.3.1, 4.1.3.7), no gene assigned.
- Citrate ⇌ Isocitrate in the cytosol. citrate hydroxymutase (EC 4.2.1.3, 4.2.1.4), no gene assigned.
- NADP + Isocitrate → CO2 + 2-Oxoglutarate + NADPH in the cytosol. Isocitrate:NADP+ oxidoreductase (decarboxylating) (EC 1.1.1.42), no gene assigned.
- H+ + CO2 + Succinyl-CoA + 2 Reducedferredoxin ⇌ 2-Oxoglutarate + CoA + 2 Oxidizedferredoxin in the cytosol. 2-oxoglutarate synthase (EC 1.2.7.3, 1.2.7.9), no gene assigned.
- NADP + Isocitrate ⇌ H+ + NADPH + Oxalosuccinate in the cytosol. Isocitrate:NADP+ oxidoreductase (decarboxylating) (EC 1.1.1.42), no gene assigned.
- H+ + Oxalosuccinate → CO2 + 2-Oxoglutarate in the cytosol. oxalosuccinate carboxy-lyase (2-oxoglutarate-forming) (EC 1.1.1.42), no gene assigned.
- NADP + D-threo-Isocitric acid ⇌ H+ + NADPH + Oxalosuccinate in the cytosol. Isocitrate:NADP+ oxidoreductase (EC 1.1.1.42), no gene assigned.
- NADP + D-erythro-Isocitric acid ⇌ H+ + NADPH + Oxalosuccinate in the cytosol. Isocitrate:NADP+ oxidoreductase (EC 1.1.1.42), no gene assigned.
- Isocitrate ⇌ H2O + cis-Aconitate in the cytosol. isocitrate hydro-lyase (cis-aconitate-forming) (EC 4.2.1.3, 4.2.1.4), no gene assigned.
- Citrate ⇌ H2O + cis-Aconitate in the cytosol. citrate hydro-lyase (cis-aconitate-forming) (EC 4.2.1.3, 4.2.1.4), no gene assigned.
- D-threo-Isocitric acid ⇌ H2O + cis-Aconitate in the cytosol. isocitrate hydro-lyase (cis-aconitate-forming) (EC 4.2.1.3, 4.2.1.4), no gene assigned.
- D-erythro-Isocitric acid ⇌ H2O + cis-Aconitate in the cytosol. isocitrate hydro-lyase (cis-aconitate-forming) (EC 4.2.1.3, 4.2.1.4), no gene assigned.
- Citrate ⇌ D-threo-Isocitric acid in the cytosol. citrate hydroxymutase (EC 4.2.1.3, 4.2.1.4), no gene assigned.
- NADP + D-threo-Isocitric acid → CO2 + 2-Oxoglutarate + NADPH in the cytosol. Isocitrate:NADP+ oxidoreductase (decarboxylating) (EC 1.1.1.42), no gene assigned.
- Citrate ⇌ D-erythro-Isocitric acid in the cytosol. citrate hydroxymutase (EC 4.2.1.3, 4.2.1.4), no gene assigned.
- NADP + D-erythro-Isocitric acid → CO2 + 2-Oxoglutarate + NADPH in the cytosol. Isocitrate:NADP+ oxidoreductase (decarboxylating) (EC 1.1.1.42), no gene assigned.
- L-Malate ⇌ H2O + Fumarate in the cytosol. (S)-malate hydro-lyase (fumarate-forming) (EC 4.2.1.2), encoded by NZ_CP042582_1_1360981_1359605.
- Fumarate + Menaquinol 8 → Succinate + Menaquinone 8 in the cytosol. fumarate reductase (EC 1.3.5.1), encoded by NZ_CP042582_1_5242369_5241689 or NZ_CP042582_1_5247734_5245953.
- ATP + CoA + Succinate ⇌ Phosphate + ADP + Succinyl-CoA in the cytosol. Succinate:CoA ligase (ADP-forming) (EC 6.2.1.5), encoded by NZ_CP042582_1_5234652_5233786 and NZ_CP042582_1_5235821_5234664.
- Succinate + Ubiquinone-8 → Fumarate + Ubiquinol-8 in the cytosol. fumarate reductase complex (i.e. FRD, involved in anaerobic respiration, repressed in aerobic respiration) (EC 1.3.5.1), encoded by NZ_CP042582_1_5242369_5241689 or NZ_CP042582_1_5247734_5245953.
- Fumarate + 2-Demethylmenaquinol 8 → Succinate + 2-Demethylmenaquinone 8 in the cytosol. fumarate reductase (EC 1.3.5.1), encoded by NZ_CP042582_1_5242369_5241689 or NZ_CP042582_1_5247734_5245953.
- Succinate + Ubiquinone-6 → Fumarate + Ubiquinol-6 in the cytosol. Succinic dehydrogenase (EC 1.3.5.1), encoded by NZ_CP042582_1_5242369_5241689 or NZ_CP042582_1_5247734_5245953.
- Fumarate [cytosol] + mql7 [extracellular space] ⇌ Succinate [cytosol] + Menaquinone 7 [extracellular space]. succinate dehydrogenase (menaquinol 7:0 proton) (EC 1.3.5.1), encoded by NZ_CP042582_1_5242369_5241689 or NZ_CP042582_1_5247734_5245953.
- Fumarate [cytosol] + methymenaquinol 7 [extracellular space] → Succinate [cytosol] + methylmenaquinone 7 [extracellular space]. succinate dehydrogenase (methylmenaquinol 7: 0proton) (EC 1.3.5.1), encoded by NZ_CP042582_1_5242369_5241689 or NZ_CP042582_1_5247734_5245953.
- H+ + ATP + CoA + Itaconate ⇌ Phosphate + ADP + Itaconyl-CoA in the cytosol. Itaconate:CoA ligase (ADP-forming) (EC 6.2.1.5), encoded by NZ_CP042582_1_5234652_5233786 and NZ_CP042582_1_5235821_5234664.

Subsystem: TCA cycle V (2-oxoglutarate synthase)